One subsystem of AGORA2 Klebsiella variicola KV321 ZB100000, a genome-scale metabolic model of Klebsiella variicola KV321 ZB100000, version 2.01: 18 reactions and 7 genes.
Reactions are grouped by the subsystem they have in other AGORA2 strains.

reaction | equation | compartment | EC | gene rule | PMID
Hydrolysis of L-alanyl-L-aspartate | L-alanyl-L-aspartate + Water ⇌ L-alanine + L-aspartate | cytoplasm | 3.4.11.23 | A4A81_RS02335 or A4A81_RS23310 or A4A81_RS10960 or A4A81_RS21445 or A4A81_RS20770 or A4A81_RS19145 or A4A81_RS15605 or A4A81_RS19145 | -
Hydrolysis of L-alanyl-L-glutamine | L-alanyl-L-glutamine + Water ⇌ L-alanine + L-glutamine | cytoplasm | 3.4.11.23 | A4A81_RS23310 or A4A81_RS02335 or A4A81_RS10960 or A4A81_RS21445 or A4A81_RS20770 or A4A81_RS19145 or A4A81_RS15605 or A4A81_RS19145 | -
Hydrolysis of L-alanyl-L-glutamate | L-alanyl-L-glutamate + Water ⇌ L-alanine + L-glutamate | cytoplasm | 3.4.11.23 | A4A81_RS02335 or A4A81_RS23310 or A4A81_RS10960 or A4A81_RS21445 or A4A81_RS20770 or A4A81_RS19145 or A4A81_RS15605 or A4A81_RS19145 | -
Hydrolysis of L-alanylglycine | L-alanylglycine + Water ⇌ L-alanine + Glycine | cytoplasm | 3.4.11.23 | A4A81_RS23310 or A4A81_RS02335 or A4A81_RS10960 or A4A81_RS21445 or A4A81_RS20770 or A4A81_RS19145 or A4A81_RS15605 or A4A81_RS19145 | -
Hydrolysis of L-alanyl-L-histidine | L-alanyl-L-histidine + Water ⇌ L-alanine + L-histidine | cytoplasm | 3.4.11.23 | A4A81_RS23310 or A4A81_RS02335 or A4A81_RS10960 or A4A81_RS21445 or A4A81_RS20770 or A4A81_RS19145 or A4A81_RS15605 or A4A81_RS19145 | -
Hydrolysis of L-alanyl-L-leucine | L-alanyl-L-leucine + Water ⇌ L-alanine + L-leucine | cytoplasm | 3.4.11.23 | A4A81_RS23310 or A4A81_RS02335 or A4A81_RS10960 or A4A81_RS21445 or A4A81_RS20770 or A4A81_RS19145 or A4A81_RS15605 or A4A81_RS19145 | -
Hydrolysis of L-alanyl-L-threonine | L-alanyl-L-threonine + Water ⇌ L-alanine + L-threonine | cytoplasm | 3.4.11.23 | A4A81_RS02335 or A4A81_RS23310 or A4A81_RS10960 or A4A81_RS21445 or A4A81_RS20770 or A4A81_RS19145 or A4A81_RS15605 or A4A81_RS19145 | -
Hydrolysis of L-methionyl-L-alanine | Water + L-methionyl-L-alanine ⇌ L-alanine + L-methionine | cytoplasm | 3.4.11.23 | A4A81_RS23310 or A4A81_RS02335 or A4A81_RS10960 or A4A81_RS21445 or A4A81_RS20770 or A4A81_RS19145 or A4A81_RS15605 or A4A81_RS19145 | -
Hydrolysis of Glycyl-L-methionine | Glycyl-L-methionine + Water ⇌ Glycine + L-methionine | cytoplasm | 3.4.11.23 | A4A81_RS23310 or A4A81_RS02335 or A4A81_RS10960 or A4A81_RS21445 or A4A81_RS20770 or A4A81_RS19145 or A4A81_RS15605 or A4A81_RS19145 | -
Hydrolysis of Glycyl-L-asparagine | Glycyl-L-asparagine + Water ⇌ L-asparagine + Glycine | cytoplasm | 3.4.11.23 | A4A81_RS23310 or A4A81_RS02335 or A4A81_RS10960 or A4A81_RS21445 or A4A81_RS20770 or A4A81_RS19145 or A4A81_RS15605 or A4A81_RS19145 | -
Hydrolysis of Glycyl-L-aspartate | Glycyl-L-aspartate + Water ⇌ L-aspartate + Glycine | cytoplasm | 3.4.11.23 | A4A81_RS02335 or A4A81_RS23310 or A4A81_RS10960 or A4A81_RS21445 or A4A81_RS20770 or A4A81_RS19145 or A4A81_RS15605 or A4A81_RS19145 | -
Hydrolysis of Glycyl-L-glutamine | Glycyl-L-glutamine + Water ⇌ L-glutamine + Glycine | cytoplasm | 3.4.11.23 | A4A81_RS02335 or A4A81_RS23310 or A4A81_RS10960 or A4A81_RS21445 or A4A81_RS20770 or A4A81_RS19145 or A4A81_RS15605 or A4A81_RS19145 | -
Hydrolysis of Glycyl-L-glutamate | Glycyl-L-glutamate + Water ⇌ L-glutamate + Glycine | cytoplasm | 3.4.11.23 | A4A81_RS02335 or A4A81_RS23310 or A4A81_RS10960 or A4A81_RS21445 or A4A81_RS20770 or A4A81_RS19145 or A4A81_RS15605 or A4A81_RS19145 | -
Hydrolysis of Glycylleucine | Glycylleucine + Water ⇌ Glycine + L-leucine | cytoplasm | 3.4.11.2 | A4A81_RS23310 or A4A81_RS02335 or A4A81_RS10960 or A4A81_RS21445 or A4A81_RS20770 or A4A81_RS19145 or A4A81_RS15605 or A4A81_RS19145 | -
Hydrolysis of Glycylphenylalanine | Glycylphenylalanine + Water ⇌ Glycine + L-phenylalanine | cytoplasm | 3.4.11.2 | A4A81_RS23310 or A4A81_RS02335 or A4A81_RS10960 or A4A81_RS21445 or A4A81_RS20770 or A4A81_RS19145 or A4A81_RS15605 or A4A81_RS19145 | -
Hydrolysis of Prolylglycine | Glycylproline + Water ⇌ Glycine + L-proline | cytoplasm | 3.4.13.18 | A4A81_RS23310 or A4A81_RS02335 or A4A81_RS10960 or A4A81_RS21445 or A4A81_RS20770 or A4A81_RS19145 or A4A81_RS15605 or A4A81_RS19145 | -
Hydrolysis of Glycyl-L-tyrosine | Glycyl-L-tyrosine + Water ⇌ Glycine + L-tyrosine | cytoplasm | 3.4.11.23 | A4A81_RS02335 or A4A81_RS23310 or A4A81_RS10960 or A4A81_RS21445 or A4A81_RS20770 or A4A81_RS19145 or A4A81_RS15605 or A4A81_RS19145 | -
Gly-Cys aminopeptidase | Gly-Cys + Water → L-cysteine + Glycine | cytoplasm | - | A4A81_RS02335 or A4A81_RS23310 or A4A81_RS10960 or A4A81_RS21445 or A4A81_RS20770 or A4A81_RS19145 or A4A81_RS15605 or A4A81_RS19145 | -

Subsystem: Peptide metabolism